Organism: Solitalea longa. Proteins placed by automatic annotation (unreviewed entries).

Sub-pathway: adenosylcobalamin from cob(II)yrinate a,c-diamide
Step 2 of 7: corrinoid adenosyltransferase (EC 2.5.1.17). Genes: C3K47_06705 (A0A2S5A585)
  2 cob(II)yrinate a,c diamide + reduced [electron-transfer flavoprotein] + 2 ATP = 2 adenosylcob(III)yrinate a,c-diamide + 2 triphosphate + oxidized [electron-transfer flavoprotein] + 3 H(+) [RHEA:11528]
  2 cob(II)alamin + reduced [electron-transfer flavoprotein] + 2 ATP = 2 adenosylcob(III)alamin + 2 triphosphate + oxidized [electron-transfer flavoprotein] + 3 H(+) [RHEA:28671]
Step 5 of 7: adenosylcobinamide-phosphate guanylyltransferase (EC 2.7.7.62); adenosylcobinamide kinase (EC 2.7.1.156). Genes: C3K47_18110 (A0A2S4ZWX9)
  adenosylcob(III)inamide phosphate + GTP + H(+) = adenosylcob(III)inamide-GDP + diphosphate [RHEA:22712]
  adenosylcob(III)inamide + ATP = adenosylcob(III)inamide phosphate + ADP + H(+) [RHEA:15769]
  adenosylcob(III)inamide + GTP = adenosylcob(III)inamide phosphate + GDP + H(+) [RHEA:15765]
Step 7 of 7: adenosylcobinamide-GDP ribazoletransferase (EC 2.7.8.26). Genes: cobS (C3K47_18095, A0A2S4ZX30)
  alpha-ribazole + adenosylcob(III)inamide-GDP = adenosylcob(III)alamin + GMP + H(+) [RHEA:16049]
  alpha-ribazole 5'-phosphate + adenosylcob(III)inamide-GDP = adenosylcob(III)alamin 5'-phosphate + GMP + H(+) [RHEA:23560]

Pathway: adenosylcobalamin biosynthesis (cofactor biosynthesis) in Solitalea longa.
